Underwater shoot and internode elongation

Organism: Aegilops tauschii
Source: Plant Reactome R-ATA-9030908; GO: response to water (GO:0009415)

Inferred computationally, by protein orthology, from the curated rice pathway; names of forms and residue numbers follow that pathway's proteins.

Part of: Response to submergence

Steps:

1. Binding of IPA1 and TBA1
Equation: LOC109731696 → TB1:IPA1 (SPL14)
Takes place in: nucleoplasm
Where:
  TB1:IPA1 (SPL14) = complex of LOC109731696

Participating genes (1): LOC109731696